Methylglyoxal Metabolism in Gilvimarinus polysaccharolyticus YN3
Subsystem of EMBL GEMs Gilvimarinus polysaccharolyticus YN3, a genome-scale metabolic model of Gilvimarinus polysaccharolyticus YN3. It holds 4 reactions and 5 genes.
The model file names no subsystems; reactions are grouped by the subsystem or pathway that their identifiers have in BiGG, VMH, KEGG or MetaCyc, so a group may be only a fragment of its pathway.

reaction | equation | compartment | EC | gene rule | PMID
Hydroxyacylglutathione hydrolase | H2O + (R)-S-Lactoylglutathione => Reduced glutathione + H+ + D-Lactate | cytosol | 3.1.2.6 | WP_049721633.1 or WP_049722220.1 | -
Lacaldehyde reductase (R-propane-1,2-diol forming) | H+ + D-Lactaldehyde + NADH <=> (R)-Propane-1,2-diol + NAD+ | cytosol | 1.1.1.77 | - | -
Methylglyoxal synthase | Dihydroxyacetone phosphate => Methylglyoxal + Phosphate | cytosol | 4.2.3.3 | WP_049721676.1 or WP_049722839.1 (can also be spontaneous) | -
Aldose reductase (methylglyoxal) | H+ + Methylglyoxal + NADPH => Acetol + NADP+ | cytosol | 1.1.1.- | WP_049721282.1 | -

Genes: WP_049721282.1, WP_049721633.1, WP_049722220.1, WP_049721676.1, WP_049722839.1